Cell cycle organisation > DNA replication > elongation > DNA-tracking platform > PCNA sliding clamp loader complex > component RFC1
Oryza sativa Kitaake, MapMan bin assignment (PLAZA 5.0)

Identifier: 13.2.3.4.2.1
Parent bin: Cell cycle organisation > DNA replication > elongation > DNA-tracking platform > PCNA sliding clamp loader complex

Genes assigned to this bin (1):
- OsKitaake11g172700
